Organism: Carica papaya
Source: MapMan bin assignment (PLAZA 5.0)

Genes assigned to this bin (2):
- Cpa.g.sc211.35
- Cpa.g.sc27.223

MapMan bin: Secondary metabolism > terpenoids > mevalonate pathway > acetyl-CoA C-acyltransferase
Identifier: 9.1.1.1
Parent bin: Secondary metabolism > terpenoids > mevalonate pathway
